# LOC104107351 targets

Organism: Nicotiana tomentosiformis
Source: PlantRegMap

Genes with the motif in their promoter (1481):
LOC104084451, LOC104084511, LOC104084542, LOC104084573, LOC104084585, LOC104084699, LOC104084712, LOC104084722, LOC104084784, LOC104084791, LOC104084818, LOC104084819, LOC104084820, LOC104084832, LOC104084848, LOC104084849, LOC104084918, LOC104084962, LOC104084984, LOC104085043, LOC104085047, LOC104085190, LOC104085198, LOC104085232, LOC104085238,
LOC104085301, LOC104085320, LOC104085330, LOC104085366, LOC104085392, LOC104085400, LOC104085404, LOC104085410, LOC104085442, LOC104085518, LOC104085553, LOC104085574, LOC104085581, LOC104085612, LOC104085643, LOC104085652, LOC104085673, LOC104085685, LOC104085696, LOC104085774, LOC104085813, LOC104085827, LOC104085835, LOC104085846, LOC104085876,
LOC104085889, LOC104085907, LOC104085922, LOC104085953, LOC104085954, LOC104085966, LOC104085968, LOC104085976, LOC104085979, LOC104086033, LOC104086077, LOC104086146, LOC104086186, LOC104086201, LOC104086202, LOC104086212, LOC104086253, LOC104086308, LOC104086313, LOC104086329, LOC104086373, LOC104086391, LOC104086412, LOC104086422, LOC104086462,
LOC104086465, LOC104086507, LOC104086558, LOC104086589, LOC104086592, LOC104086625, LOC104086668, LOC104086699, LOC104086700, LOC104086742, LOC104086784, LOC104086816, LOC104086826, LOC104086858, LOC104086908, LOC104086931, LOC104086937, LOC104086993, LOC104087003, LOC104087020, LOC104087021, LOC104087025, LOC104087045, LOC104087080, LOC104087082,
LOC104087108, LOC104087124, LOC104087154, LOC104087162, LOC104087221, LOC104087225, LOC104087233, LOC104087241, LOC104087256, LOC104087283, LOC104087284, LOC104087334, LOC104087336, LOC104087348, LOC104087364, LOC104087367, LOC104087391, LOC104087398, LOC104087404, LOC104087464, LOC104087470, LOC104087480, LOC104087522, LOC104087600, LOC104087618,
LOC104087671, LOC104087715, LOC104087719, LOC104087809, LOC104087812, LOC104087825, LOC104087840, LOC104087844, LOC104087924, LOC104087927, LOC104087992, LOC104088088, LOC104088102, LOC104088111, LOC104088133, LOC104088134, LOC104088152, LOC104088182, LOC104088188, LOC104088282, LOC104088283, LOC104088287, LOC104088315, LOC104088395, LOC104088404,
LOC104088405, LOC104088410, LOC104088479, LOC104088505, LOC104088539, LOC104088543, LOC104088545, LOC104088550, LOC104088633, LOC104088638, LOC104088683, LOC104088710, LOC104088715, LOC104088723, LOC104088751, LOC104088786, LOC104088789, LOC104088963, LOC104088997, LOC104089030, LOC104089036, LOC104089095, LOC104089117, LOC104089141, LOC104089168,
LOC104089185, LOC104089225, LOC104089240, LOC104089250, LOC104089282, LOC104089305, LOC104089394, LOC104089409, LOC104089436, LOC104089468, LOC104089495, LOC104089504, LOC104089512, LOC104089571, LOC104089610, LOC104089654, LOC104089681, LOC104089746, LOC104089774, LOC104089788, LOC104089868, LOC104089897, LOC104089903, LOC104089907, LOC104089914,
LOC104089921, LOC104089940, LOC104089966, LOC104089968, LOC104089978, LOC104089987, LOC104090010, LOC104090013, LOC104090043, LOC104090047, LOC104090050, LOC104090074, LOC104090083, LOC104090100, LOC104090107, LOC104090122, LOC104090166, LOC104090192, LOC104090217, LOC104090292, LOC104090314, LOC104090327, LOC104090420, LOC104090496, LOC104090525,
LOC104090549, LOC104090555, LOC104090619, LOC104090635, LOC104090659, LOC104090663, LOC104090756, LOC104090759, LOC104090804, LOC104090827, LOC104090843, LOC104090880, LOC104090904, LOC104090906, LOC104090914, LOC104090955, LOC104090958, LOC104090964, LOC104090989, LOC104091010, LOC104091049, LOC104091069, LOC104091091, LOC104091154, LOC104091189,
LOC104091249, LOC104091253, LOC104091295, LOC104091297, LOC104091308, LOC104091362, LOC104091436, LOC104091442, LOC104091475, LOC104091489, LOC104091506, LOC104091532, LOC104091539, LOC104091552, LOC104091576, LOC104091588, LOC104091592, LOC104091630, LOC104091644, LOC104091651, LOC104091653, LOC104091678, LOC104091694, LOC104091750, LOC104091768,
LOC104091773, LOC104091811, LOC104091838, LOC104091872, LOC104091877, LOC104091884, LOC104091928, LOC104091933, LOC104091984, LOC104092085, LOC104092137, LOC104092142, LOC104092158, LOC104092190, LOC104092195, LOC104092196, LOC104092292, LOC104092320, LOC104092355, LOC104092360, LOC104092363, LOC104092392, LOC104092394, LOC104092417, LOC104092460,
LOC104092563, LOC104092611, LOC104092696, LOC104092699, LOC104092715, LOC104092725, LOC104092743, LOC104092764, LOC104092811, LOC104092871, LOC104092910, LOC104092924, LOC104092944, LOC104092953, LOC104092960, LOC104092973, LOC104092995, LOC104093006, LOC104093007, LOC104093010, LOC104093207, LOC104093215, LOC104093243, LOC104093309, LOC104093316,
LOC104093385, LOC104093387, LOC104093404, LOC104093405, LOC104093417, LOC104093418, LOC104093422, LOC104093431, LOC104093435, LOC104093457, LOC104093581, LOC104093655, LOC104093720, LOC104093727, LOC104093728, LOC104093744, LOC104093768, LOC104093811, LOC104093834, LOC104093837, LOC104093859, LOC104093865, LOC104093889, LOC104093905, LOC104093922,
LOC104093930, LOC104093943, LOC104093997, LOC104094000, LOC104094014, LOC104094025, LOC104094047, LOC104094054, LOC104094075, LOC104094097, LOC104094124, LOC104094164, LOC104094223, LOC104094234, LOC104094251, LOC104094340, LOC104094358, LOC104094367, LOC104094466, LOC104094476, LOC104094477, LOC104094507, LOC104094521, LOC104094588, LOC104094630,
LOC104094636, LOC104094682, LOC104094688, LOC104094691, LOC104094703, LOC104094719, LOC104094752, LOC104094755, LOC104094762, LOC104094859, LOC104094920, LOC104094978, LOC104094991, LOC104095003, LOC104095021, LOC104095035, LOC104095132, LOC104095133, LOC104095176, LOC104095205, LOC104095209, LOC104095256, LOC104095285, LOC104095289, LOC104095299,
LOC104095350, LOC104095375, LOC104095413, LOC104095421, LOC104095438, LOC104095473, LOC104095482, LOC104095500, LOC104095503, LOC104095507, LOC104095521, LOC104095529, LOC104095540, LOC104095542, LOC104095617, LOC104095651, LOC104095656, LOC104095665, LOC104095679, LOC104095683, LOC104095714, LOC104095778, LOC104095806, LOC104095808, LOC104095825,
LOC104095847, LOC104095848, LOC104095872, LOC104095891, LOC104095910, LOC104095929, LOC104096010, LOC104096071, LOC104096105, LOC104096112, LOC104096130, LOC104096226, LOC104096252, LOC104096280, LOC104096312, LOC104096337, LOC104096393, LOC104096426, LOC104096433, LOC104096460, LOC104096524, LOC104096525, LOC104096527, LOC104096549, LOC104096550,
LOC104096565, LOC104096577, LOC104096589, LOC104096611, LOC104096612, LOC104096622, LOC104096648, LOC104096684, LOC104096708, LOC104096713, LOC104096738, LOC104096744, LOC104096780, LOC104096784, LOC104096790, LOC104096805, LOC104096815, LOC104096830, LOC104096842, LOC104096849, LOC104096891, LOC104096907, LOC104096926, LOC104096931, LOC104096991,
LOC104097030, LOC104097053, LOC104097101, LOC104097102, LOC104097117, LOC104097118, LOC104097119, LOC104097128, LOC104097170, LOC104097178, LOC104097190, LOC104097191, LOC104097197, LOC104097212, LOC104097224, LOC104097231, LOC104097245, LOC104097256, LOC104097259, LOC104097265, LOC104097266, LOC104097309, LOC104097372, LOC104097381, LOC104097401,
LOC104097449, LOC104097454, LOC104097468, LOC104097514, LOC104097522, LOC104097532, LOC104097561, LOC104097568, LOC104097583, LOC104097602, LOC104097619, LOC104097620, LOC104097638, LOC104097643, LOC104097647, LOC104097649, LOC104097661, LOC104097712, LOC104097749, LOC104097763, LOC104097787, LOC104097812, LOC104097838, LOC104097859, LOC104097870,
LOC104097878, LOC104097921, LOC104097939, LOC104097961, LOC104097963, LOC104098023, LOC104098063, LOC104098076, LOC104098079, LOC104098092, LOC104098141, LOC104098288, LOC104098327, LOC104098336, LOC104098339, LOC104098430, LOC104098444, LOC104098460, LOC104098462, LOC104098484, LOC104098501, LOC104098538, LOC104098555, LOC104098564, LOC104098610,
LOC104098615, LOC104098627, LOC104098636, LOC104098640, LOC104098679, LOC104098689, LOC104098706, LOC104098737, LOC104098768, LOC104098771, LOC104098788, LOC104098804, LOC104098814, LOC104098835, LOC104098911, LOC104098983, LOC104098989, LOC104098993, LOC104098995, LOC104099025, LOC104099059, LOC104099094, LOC104099113, LOC104099123, LOC104099164,
LOC104099168, LOC104099192, LOC104099202, LOC104099230, LOC104099245, LOC104099374, LOC104099378, LOC104099389, LOC104099392, LOC104099433, LOC104099442, LOC104099444, LOC104099477, LOC104099494, LOC104099534, LOC104099536, LOC104099544, LOC104099610, LOC104099622, LOC104099630, LOC104099698, LOC104099718, LOC104099727, LOC104099751, LOC104099759,
LOC104099760, LOC104099766, LOC104099818, LOC104099839, LOC104099872, LOC104099892, LOC104099906, LOC104099943, LOC104099953, LOC104099972, LOC104099980, LOC104100005, LOC104100007, LOC104100042, LOC104100073, LOC104100088, LOC104100103, LOC104100137, LOC104100168, LOC104100190, LOC104100196, LOC104100198, LOC104100199, LOC104100200, LOC104100243,
LOC104100269, LOC104100285, LOC104100361, LOC104100365, LOC104100392, LOC104100418, LOC104100435, LOC104100471, LOC104100472, LOC104100481, LOC104100625, LOC104100654, LOC104100729, LOC104100747, LOC104100757, LOC104100763, LOC104100772, LOC104100776, LOC104100780, LOC104100815, LOC104100825, LOC104100862, LOC104100884, LOC104100886, LOC104100941,
LOC104100942, LOC104100986, LOC104101023, LOC104101026, LOC104101063, LOC104101112, LOC104101124, LOC104101145, LOC104101153, LOC104101189, LOC104101199, LOC104101250, LOC104101258, LOC104101276, LOC104101300, LOC104101314, LOC104101374, LOC104101429, LOC104101452, LOC104101473, LOC104101481, LOC104101507, LOC104101510, LOC104101514, LOC104101562,
LOC104101667, LOC104101785, LOC104101799, LOC104101819, LOC104101894, LOC104101898, LOC104101911, LOC104101927, LOC104101937, LOC104101950, LOC104101962, LOC104101997, LOC104102021, LOC104102066, LOC104102092, LOC104102098, LOC104102110, LOC104102141, LOC104102168, LOC104102177, LOC104102194, LOC104102204, LOC104102212, LOC104102216, LOC104102236,
LOC104102250, LOC104102265, LOC104102281, LOC104102307, LOC104102328, LOC104102347, LOC104102371, LOC104102379, LOC104102383, LOC104102439, LOC104102440, LOC104102461, LOC104102466, LOC104102477, LOC104102519, LOC104102589, LOC104102664, LOC104102685, LOC104102706, LOC104102747, LOC104102751, LOC104102760, LOC104102772, LOC104102779, LOC104102784,
LOC104102810, LOC104102820, LOC104102827, LOC104102835, LOC104102865, LOC104102913, LOC104102919, LOC104102947, LOC104102956, LOC104103039, LOC104103056, LOC104103087, LOC104103095, LOC104103098, LOC104103105, LOC104103126, LOC104103140, LOC104103153, LOC104103176, LOC104103189, LOC104103190, LOC104103209, LOC104103215, LOC104103273, LOC104103281,
LOC104103296, LOC104103298, LOC104103304, LOC104103322, LOC104103418, LOC104103430, LOC104103440, LOC104103456, LOC104103581, LOC104103599, LOC104103604, LOC104103671, LOC104103687, LOC104103690, LOC104103712, LOC104103776, LOC104103815, LOC104103826, LOC104103849, LOC104103864, LOC104103903, LOC104103971, LOC104103973, LOC104103994, LOC104103998,
LOC104104017, LOC104104019, LOC104104028, LOC104104063, LOC104104077, LOC104104139, LOC104104158, LOC104104159, LOC104104168, LOC104104204, LOC104104213, LOC104104232, LOC104104249, LOC104104278, LOC104104290, LOC104104333, LOC104104356, LOC104104439, LOC104104445, LOC104104453, LOC104104459, LOC104104469, LOC104104488, LOC104104494, LOC104104496,
LOC104104509, LOC104104565, LOC104104593, LOC104104642, LOC104104651, LOC104104652, LOC104104740, LOC104104817, LOC104104819, LOC104104825, LOC104104845, LOC104104859, LOC104104871, LOC104104902, LOC104104912, LOC104104976, LOC104105046, LOC104105048, LOC104105073, LOC104105165, LOC104105182, LOC104105238, LOC104105260, LOC104105292, LOC104105295,
LOC104105309, LOC104105375, LOC104105408, LOC104105416, LOC104105443, LOC104105471, LOC104105476, LOC104105480, LOC104105484, LOC104105505, LOC104105527, LOC104105531, LOC104105553, LOC104105584, LOC104105585, LOC104105622, LOC104105623, LOC104105647, LOC104105665, LOC104105700, LOC104105714, LOC104105716, LOC104105733, LOC104105740, LOC104105748,
LOC104105829, LOC104105832, LOC104105840, LOC104105850, LOC104105881, LOC104105893, LOC104105982, LOC104105991, LOC104106005, LOC104106008, LOC104106025, LOC104106027, LOC104106059, LOC104106092, LOC104106094, LOC104106100, LOC104106118, LOC104106148, LOC104106166, LOC104106215, LOC104106223, LOC104106241, LOC104106247, LOC104106266, LOC104106320,
LOC104106325, LOC104106329, LOC104106418, LOC104106464, LOC104106475, LOC104106510, LOC104106513, LOC104106560, LOC104106592, LOC104106609, LOC104106668, LOC104106669, LOC104106786, LOC104106806, LOC104106900, LOC104106940, LOC104106976, LOC104106993, LOC104107027, LOC104107038, LOC104107066, LOC104107127, LOC104107137, LOC104107173, LOC104107192,
LOC104107219, LOC104107225, LOC104107231, LOC104107261, LOC104107279, LOC104107282, LOC104107306, LOC104107323, LOC104107329, LOC104107356, LOC104107363, LOC104107449, LOC104107468, LOC104107469, LOC104107548, LOC104107561, LOC104107578, LOC104107625, LOC104107644, LOC104107679, LOC104107681, LOC104107684, LOC104107704, LOC104107726, LOC104107736,
LOC104107756, LOC104107758, LOC104107785, LOC104107801, LOC104107873, LOC104107878, LOC104107887, LOC104107921, LOC104107936, LOC104107973, LOC104107984, LOC104107990, LOC104108030, LOC104108058, LOC104108066, LOC104108089, LOC104108124, LOC104108136, LOC104108185, LOC104108217, LOC104108218, LOC104108248, LOC104108254, LOC104108277, LOC104108324,
LOC104108348, LOC104108364, LOC104108370, LOC104108397, LOC104108451, LOC104108452, LOC104108464, LOC104108490, LOC104108523, LOC104108524, LOC104108531, LOC104108618, LOC104108627, LOC104108644, LOC104108668, LOC104108688, LOC104108756, LOC104108815, LOC104108899, LOC104108909, LOC104108926, LOC104108951, LOC104108989, LOC104109016, LOC104109058,
LOC104109122, LOC104109123, LOC104109128, LOC104109162, LOC104109169, LOC104109224, LOC104109276, LOC104109283, LOC104109309, LOC104109330, LOC104109364, LOC104109378, LOC104109381, LOC104109398, LOC104109402, LOC104109422, LOC104109435, LOC104109442, LOC104109455, LOC104109465, LOC104109475, LOC104109509, LOC104109519, LOC104109562, LOC104109585,
LOC104109635, LOC104109669, LOC104109674, LOC104109695, LOC104109702, LOC104109703, LOC104109735, LOC104109737, LOC104109749, LOC104109766, LOC104109772, LOC104109777, LOC104109837, LOC104109850, LOC104109911, LOC104109985, LOC104110060, LOC104110062, LOC104110091, LOC104110202, LOC104110273, LOC104110304, LOC104110306, LOC104110310, LOC104110355,
LOC104110411, LOC104110464, LOC104110470, LOC104110489, LOC104110497, LOC104110504, LOC104110510, LOC104110540, LOC104110543, LOC104110607, LOC104110610, LOC104110643, LOC104110647, LOC104110697, LOC104110755, LOC104110868, LOC104110940, LOC104110945, LOC104110957, LOC104111009, LOC104111059, LOC104111078, LOC104111093, LOC104111094, LOC104111110,
LOC104111119, LOC104111120, LOC104111144, LOC104111169, LOC104111174, LOC104111198, LOC104111200, LOC104111207, LOC104111232, LOC104111253, LOC104111279, LOC104111298, LOC104111471, LOC104111565, LOC104111587, LOC104111594, LOC104111599, LOC104111624, LOC104111690, LOC104111699, LOC104111719, LOC104111746, LOC104111758, LOC104111823, LOC104111863,
LOC104111887, LOC104111908, LOC104111925, LOC104111948, LOC104111962, LOC104111999, LOC104112003, LOC104112006, LOC104112017, LOC104112038, LOC104112079, LOC104112129, LOC104112158, LOC104112176, LOC104112191, LOC104112196, LOC104112259, LOC104112288, LOC104112321, LOC104112325, LOC104112337, LOC104112367, LOC104112374, LOC104112377, LOC104112380,
LOC104112454, LOC104112499, LOC104112500, LOC104112503, LOC104112516, LOC104112526, LOC104112549, LOC104112561, LOC104112593, LOC104112663, LOC104112673, LOC104112755, LOC104112760, LOC104112773, LOC104112801, LOC104112857, LOC104112908, LOC104112912, LOC104112948, LOC104113007, LOC104113011, LOC104113040, LOC104113055, LOC104113064, LOC104113153,
LOC104113154, LOC104113156, LOC104113202, LOC104113271, LOC104113429, LOC104113438, LOC104113456, LOC104113457, LOC104113471, LOC104113493, LOC104113494, LOC104113511, LOC104113531, LOC104113552, LOC104113572, LOC104113580, LOC104113593, LOC104113595, LOC104113660, LOC104113723, LOC104113728, LOC104113738, LOC104113739, LOC104113743, LOC104113834,
LOC104113839, LOC104113851, LOC104113901, LOC104113916, LOC104113925, LOC104113957, LOC104114060, LOC104114062, LOC104114068, LOC104114090, LOC104114092, LOC104114111, LOC104114143, LOC104114145, LOC104114214, LOC104114236, LOC104114288, LOC104114305, LOC104114312, LOC104114362, LOC104114368, LOC104114406, LOC104114445, LOC104114466, LOC104114468,
LOC104114483, LOC104114489, LOC104114499, LOC104114513, LOC104114532, LOC104114535, LOC104114558, LOC104114572, LOC104114620, LOC104114659, LOC104114678, LOC104114720, LOC104114768, LOC104114774, LOC104114803, LOC104114804, LOC104114816, LOC104114904, LOC104115019, LOC104115041, LOC104115121, LOC104115170, LOC104115225, LOC104115230, LOC104115249,
LOC104115254, LOC104115418, LOC104115521, LOC104115535, LOC104115542, LOC104115546, LOC104115549, LOC104115582, LOC104115630, LOC104115638, LOC104115648, LOC104115651, LOC104115683, LOC104115686, LOC104115716, LOC104115741, LOC104115743, LOC104115745, LOC104115750, LOC104115763, LOC104115766, LOC104115773, LOC104115790, LOC104115807, LOC104115819,
LOC104115876, LOC104115914, LOC104115988, LOC104116042, LOC104116086, LOC104116103, LOC104116113, LOC104116138, LOC104116140, LOC104116145, LOC104116194, LOC104116201, LOC104116205, LOC104116267, LOC104116315, LOC104116316, LOC104116383, LOC104116423, LOC104116468, LOC104116479, LOC104116512, LOC104116564, LOC104116579, LOC104116580, LOC104116594,
LOC104116613, LOC104116636, LOC104116648, LOC104116660, LOC104116726, LOC104116744, LOC104116752, LOC104116762, LOC104116794, LOC104116880, LOC104116911, LOC104116919, LOC104116927, LOC104116971, LOC104116979, LOC104116993, LOC104116994, LOC104117000, LOC104117022, LOC104117052, LOC104117065, LOC104117078, LOC104117079, LOC104117105, LOC104117119,
LOC104117160, LOC104117163, LOC104117174, LOC104117188, LOC104117207, LOC104117253, LOC104117276, LOC104117279, LOC104117291, LOC104117296, LOC104117301, LOC104117332, LOC104117378, LOC104117399, LOC104117414, LOC104117437, LOC104117438, LOC104117439, LOC104117444, LOC104117464, LOC104117483, LOC104117501, LOC104117512, LOC104117556, LOC104117608,
LOC104117620, LOC104117659, LOC104117726, LOC104117748, LOC104117754, LOC104117761, LOC104117768, LOC104117783, LOC104117877, LOC104117897, LOC104117908, LOC104117929, LOC104117950, LOC104117955, LOC104117966, LOC104117993, LOC104118006, LOC104118024, LOC104118030, LOC104118079, LOC104118105, LOC104118115, LOC104118131, LOC104118251, LOC104118279,
LOC104118328, LOC104118398, LOC104118400, LOC104118405, LOC104118416, LOC104118420, LOC104118471, LOC104118489, LOC104118547, LOC104118582, LOC104118590, LOC104118624, LOC104118626, LOC104118672, LOC104118682, LOC104118683, LOC104118739, LOC104118753, LOC104118798, LOC104118835, LOC104118865, LOC104118873, LOC104118896, LOC104118918, LOC104118961,
LOC104118974, LOC104118990, LOC104119021, LOC104119043, LOC104119061, LOC104119069, LOC104119156, LOC104119165, LOC104119192, LOC104119212, LOC104119213, LOC104119220, LOC104119259, LOC104119261, LOC104119284, LOC104119325, LOC104119351, LOC104119364, LOC104119395, LOC104119436, LOC104119458, LOC104119459, LOC104119500, LOC104119503, LOC104119505,
LOC104119518, LOC104119531, LOC104119555, LOC104119575, LOC104119596, LOC104119603, LOC104119627, LOC104119676, LOC104119687, LOC104119701, LOC104119769, LOC104119777, LOC104119829, LOC104119843, LOC104119854, LOC104119880, LOC104119892, LOC104119906, LOC104119926, LOC104120008, LOC104120053, LOC104120101, LOC104120109, LOC104120153, LOC104120174,
LOC104120175, LOC104120198, LOC104120202, LOC104120208, LOC104120214, LOC104120220, LOC104120226, LOC104120257, LOC104120264, LOC104120287, LOC104120288, LOC104120327, LOC104120330, LOC104120369, LOC104120380, LOC104120390, LOC104120391, LOC104120421, LOC104120425, LOC104120467, LOC104120506, LOC104120523, LOC104120528, LOC104120542, LOC104120545,
LOC104120597, LOC104120600, LOC104120621, LOC104120699, LOC104120702, LOC104120735, LOC104120737, LOC104120748, LOC104120815, LOC104120862, LOC104120881, LOC104120922, LOC104120971, LOC104120993, LOC104120997, LOC104121057, LOC104121078, LOC104121094, LOC104121124, LOC104121141, LOC104121156, LOC104121161, LOC104121189, LOC104121195, LOC104121196,
LOC104121239, LOC104121244, LOC104121296, LOC104121303, LOC104121307, LOC104121314, LOC104121351, LOC104121428, LOC104121464, LOC104121484, LOC104121522, LOC104121524, NitoCp084, NitoCp105, rpoA, rrn16, TRNAE-CUC, TRNAG-GCC, TRNAG-UCC, TRNAK-UUU, TRNAL-AAG, TRNAL-CAA, TRNAL-UAG, TRNAN-GUU, TRNAP-AGG,
TRNAR-ACG, TRNAS-AGA, TRNAS-CGA, TRNAT-CGU, TRNAV-AAC, TRNAW-CCA
